A KEGG organism pathway
Organism: Sorangium sp. So ce836 (Prokaryotes > Bacteria > Myxococcota > Sorangium)
The steps and any description are KEGG's general ones. This genome's genes are matched to them by orthology.
Only part of this genome's gene assignments is listed here.

Reactions
Succinate + Quinone => Fumarate + Hydroquinone. Quinone + Succinate <=> Hydroquinone + Fumarate (R02164, EC 1.3.5.1). Catalysed by succinate dehydrogenase flavoprotein subunit: frdA_2 (NQZ70_08003), frdA_3 (NQZ70_09843); succinate dehydrogenase iron-sulfur subunit: frdB_1 (NQZ70_08004), frdB_2 (NQZ70_09844).
Ubiquinone + NADH + H+ => Ubiquinol + NAD+. Ubiquinone + NADH + H+ + 4 H+ <=> Ubiquinol + NAD+ + 4 H+ (R11945, EC 7.1.1.2). Catalysed by NADH-quinone oxidoreductase subunit A: ndhC_1 (NQZ70_00779), ndhC_2 (NQZ70_10446); NADH-quinone oxidoreductase subunit B: nqo6 (NQZ70_00780), nuoB (NQZ70_10447); NADH-quinone oxidoreductase subunit D: nqo4 (NQZ70_00782), ndhH (NQZ70_10449); NADH-quinone oxidoreductase subunit E: nuoE (NQZ70_05420); NADH-quinone oxidoreductase subunit F: nqo1 (NQZ70_05419); NADH-quinone oxidoreductase subunit H: ndhA_1 (NQZ70_00784), ndhA_2 (NQZ70_08917); NADH-quinone oxidoreductase subunit I: ndhI_1 (NQZ70_00785); NADH-quinone oxidoreductase subunit K: nuoK_1 (NQZ70_05417), nuoK_2 (NQZ70_09375); NADH-quinone oxidoreductase subunit L: ndhB_3 (NQZ70_05416), ndhB_6 (NQZ70_08968); NADH-quinone oxidoreductase subunit M: ndhD_1 (NQZ70_05415), nuoM_2 (NQZ70_06071), ndhD_2 (NQZ70_08967); NADH-quinone oxidoreductase subunit N: ndhB_2 (NQZ70_05414), ndhB_5 (NQZ70_08966).

Other genes on the map
ythA (NQZ70_03060): cytochrome bd ubiquinol oxidase subunit I [K00425; EC 7.1.1.7]
ythB (NQZ70_03061): cytochrome bd ubiquinol oxidase subunit II [K00426; EC 7.1.1.7]
ppk (NQZ70_01253): polyphosphate kinase [K00937; EC 2.7.4.1]
ppa (NQZ70_10433): inorganic pyrophosphatase [K01507; EC 3.6.1.1]
atpB (NQZ70_09307): F-type H+-transporting ATPase subunit a [K02108]
atpF_2 (NQZ70_10703): F-type H+-transporting ATPase subunit b [K02109]
atpH_1 (NQZ70_09308): F-type H+-transporting ATPase subunit c [K02110]
atpA (NQZ70_10700): F-type H+/Na+-transporting ATPase subunit alpha [K02111; EC 7.1.2.2, 7.2.2.1]
atpD (NQZ70_05746): F-type H+/Na+-transporting ATPase subunit beta [K02112; EC 7.1.2.2, 7.2.2.1]
atpH_2 (NQZ70_10701): F-type H+-transporting ATPase subunit delta [K02113]
atpC (NQZ70_05747): F-type H+-transporting ATPase subunit epsilon [K02114]
atpG (NQZ70_10699): F-type H+-transporting ATPase subunit gamma [K02115]
ctaB1 (NQZ70_03696): heme o synthase [K02257; EC 2.5.1.141]
ctaD_1 (NQZ70_05200): cytochrome c oxidase subunit I [K02274; EC 7.1.1.9]
ctaD_2 (NQZ70_05830): cytochrome c oxidase subunit I [K02274; EC 7.1.1.9]
caaA (NQZ70_08947): cytochrome c oxidase subunit I [K02274; EC 7.1.1.9]
NQZ70_05201: cytochrome c oxidase subunit II [K02275; EC 7.1.1.9]
ctaC_1 (NQZ70_05829): cytochrome c oxidase subunit II [K02275; EC 7.1.1.9]
ctaC_2 (NQZ70_08946): cytochrome c oxidase subunit II [K02275; EC 7.1.1.9]
qoxC_1 (NQZ70_05199): cytochrome c oxidase subunit III [K02276; EC 7.1.1.9]
ctaE (NQZ70_05831): cytochrome c oxidase subunit III [K02276; EC 7.1.1.9]
qoxC_2 (NQZ70_08948): cytochrome c oxidase subunit III [K02276; EC 7.1.1.9]
ndh (NQZ70_00565): NADH:quinone reductase (non-electrogenic) [K03885; EC 1.6.5.9]
norW_1 (NQZ70_03831): NADH:quinone reductase (non-electrogenic) [K03885; EC 1.6.5.9]
norW_2 (NQZ70_06989): NADH:quinone reductase (non-electrogenic) [K03885; EC 1.6.5.9]
petC_1 (NQZ70_00616): quinol---cytochrome c reductase iron-sulfur subunit, bacillus type [K03886; EC 7.1.1.8]

Name of this pathway: Oxidative phosphorylation - Sorangium sp. So ce836
KEGG pathway sorg00190
Class: Metabolism > Energy metabolism

Modules complete in this genome
NADH:quinone oxidoreductase, prokaryotes (M00144)
Cytochrome c oxidase, prokaryotes (M00155)
F-type ATPase, prokaryotes and chloroplasts (M00157)
